Secondary metabolism > terpenoids > carotenoid biosynthesis > xanthophylls > neoxanthin synthase (ABA4)
Cenchrus purpureus, MapMan bin assignment (PLAZA 5.0)

Identifier: 9.1.6.2.4
Parent bin: Secondary metabolism > terpenoids > carotenoid biosynthesis > xanthophylls

Genes assigned to this bin (2):
- GWHGAORA041503
- GWHGAORA063893
